Protein biosynthesis > organelle machinery > mitochondrial ribosome > large ribosomal subunit proteome > component mtRPL23
Punica granatum, MapMan bin assignment (PLAZA 5.0)

Identifier: 17.7.1.1.22
Parent bin: Protein biosynthesis > organelle machinery > mitochondrial ribosome > large ribosomal subunit proteome

Genes assigned to this bin (1):
- PGR102G1283
